# Pentose phosphate pathway - Fructilactobacillus fructivorans
KEGG pathway lfv00030
Organism: Fructilactobacillus fructivorans (Prokaryotes > Bacteria > Bacilli > Fructilactobacillus)
Derived from the reference map by orthology, which does not show that the pathway is active here.
Class: Metabolism > Carbohydrate metabolism

The pentose phosphate pathway is a process of glucose turnover that produces NADPH as reducing equivalents and pentoses as essential parts of nucleotides. There are two different phases in the pathway. One is irreversible oxidative phase in which glucose-6P is converted to ribulose-5P by oxidative decarboxylation, and NADPH is generated. The other is reversible non-oxidative phase in which phosphorylated sugars are interconverted to generate xylulose-5P, ribulose-5P, and ribose-5P. Phosphoribosyl pyrophosphate (PRPP) formed from ribose-5P is an activated compound used in the biosynthesis of histidine and purine/pyrimidine nucleotides. This pathway map also shows the Entner-Doudoroff pathway where 6-P-gluconate is dehydrated and then cleaved into pyruvate and glyceraldehyde-3P.

Pentose phosphate pathway, oxidative phase, glucose-6P => ribulose-5P (module M00006, complete in this genome)
1) beta-D-Glucose 6-phosphate => D-Glucono-1,5-lactone 6-phosphate. beta-D-Glucose 6-phosphate + NADP+ <=> D-Glucono-1,5-lactone 6-phosphate + NADPH + H+ (R02736, EC 1.1.1.363, 1.1.1.49). Catalysed by glucose-6-phosphate 1-dehydrogenase: LF543_06440. Alternatively: beta-D-Glucose 6-phosphate + NAD+ <=> D-Glucono-1,5-lactone 6-phosphate + NADH + H+ (R10907, EC 1.1.1.363). Catalysed by glucose-6-phosphate 1-dehydrogenase: LF543_06440.
2) D-Glucono-1,5-lactone 6-phosphate => 6-Phospho-D-gluconate. D-Glucono-1,5-lactone 6-phosphate + H2O <=> 6-Phospho-D-gluconate (R02035, EC 3.1.1.31). Catalysed by 6-phosphogluconolactonase: LF543_05035, LF543_05195.
3) 6-Phospho-D-gluconate => D-Ribulose 5-phosphate. 6-Phospho-D-gluconate + NADP+ <=> D-Ribulose 5-phosphate + CO2 + NADPH + H+ (R01528, EC 1.1.1.44). Catalysed by 6-phosphogluconate dehydrogenase: gndA (LF543_06445). Alternatively: 6-Phospho-D-gluconate + NAD+ <=> D-Ribulose 5-phosphate + CO2 + NADH + H+ (R10221, EC 1.1.1.343). Catalysed by 6-phosphogluconate dehydrogenase: gndA.

Pentose phosphate pathway (Pentose phosphate cycle) (module M00004, partly present)
1) beta-D-Glucose 6-phosphate => D-Glucono-1,5-lactone 6-phosphate. Reaction R02736 (LF543_06440), as in step 1 of module M00006. Alternatively: Reaction R10907 (LF543_06440), as in step 1 of module M00006.
2) D-Glucono-1,5-lactone 6-phosphate => 6-Phospho-D-gluconate. Reaction R02035 (LF543_05035, LF543_05195), as in step 2 of module M00006.
3) 6-Phospho-D-gluconate => D-Ribulose 5-phosphate. Reaction R01528 (gndA), as in step 3 of module M00006. Alternatively: Reaction R10221 (gndA), as in step 3 of module M00006.
4) D-Ribulose 5-phosphate <=> D-Xylulose 5-phosphate (R01529, EC 5.1.3.1). Catalysed by ribulose-phosphate 3-epimerase: LF543_03115.
5) From the product of step 3: D-Ribulose 5-phosphate <=> D-Ribose 5-phosphate. D-Ribose 5-phosphate <=> D-Ribulose 5-phosphate (R01056, EC 5.3.1.6). Catalysed by ribose 5-phosphate isomerase A: rpiA (LF543_05490).
6) D-Ribose 5-phosphate + D-Xylulose 5-phosphate <=> Sedoheptulose 7-phosphate + D-Glyceraldehyde 3-phosphate. Reaction R01641. No gene is listed for this step.
7) Sedoheptulose 7-phosphate + D-Glyceraldehyde 3-phosphate <=> D-Erythrose 4-phosphate + D-Fructose 6-phosphate. Reaction R08575. No gene is listed for this step.
8) D-Erythrose 4-phosphate + D-Xylulose 5-phosphate <=> D-Fructose 6-phosphate + D-Glyceraldehyde 3-phosphate. Reaction R01067. No gene is listed for this step.
9) D-Fructose 6-phosphate <=> alpha-D-Glucose 6-phosphate. alpha-D-Glucose 6-phosphate <=> D-Fructose 6-phosphate (R13199, EC 5.3.1.9). Catalysed by glucose-6-phosphate isomerase: LF543_04945.
10) alpha-D-Glucose 6-phosphate <=> beta-D-Glucose 6-phosphate (R02739, EC 5.3.1.9). Catalysed by glucose-6-phosphate isomerase: LF543_04945.

Further reactions
D-Fructose 1,6-bisphosphate <=> D-Glyceraldehyde 3-phosphate. D-Fructose 1,6-bisphosphate <=> Glycerone phosphate + D-Glyceraldehyde 3-phosphate (R01068, EC 4.1.2.13). Catalysed by fructose-bisphosphate aldolase, class II: fba (LF543_01330).
D-Ribose 5-phosphate <=> 5-Phospho-alpha-D-ribose 1-diphosphate. ATP + D-Ribose 5-phosphate <=> AMP + 5-Phospho-alpha-D-ribose 1-diphosphate (R01049, EC 2.7.6.1). Catalysed by ribose-phosphate pyrophosphokinase: prs (LF543_04150), LF543_05770.
2-Dehydro-3-deoxy-D-gluconate => 2-Dehydro-3-deoxy-6-phospho-D-gluconate. ATP + 2-Dehydro-3-deoxy-D-gluconate <=> ADP + 2-Dehydro-3-deoxy-6-phospho-D-gluconate (R01541, EC 2.7.1.45). Catalysed by 2-dehydro-3-deoxygluconokinase: LF543_00660.
D-Xylulose 5-phosphate => D-Glyceraldehyde 3-phosphate. D-Xylulose 5-phosphate + Orthophosphate <=> Acetyl phosphate + D-Glyceraldehyde 3-phosphate + H2O (R01621, EC 4.1.2.9). Catalysed by xylulose-5-phosphate/fructose-6-phosphate phosphoketolase: LF543_06235.
alpha-D-Glucose 6-phosphate <=> beta-D-Fructose 6-phosphate (R02740, EC 5.3.1.9). Catalysed by glucose-6-phosphate isomerase: LF543_04945.
D-Gluconic acid => 6-Phospho-D-gluconate. ATP + D-Gluconic acid <=> ADP + 6-Phospho-D-gluconate (R01737, EC 2.7.1.12). Catalysed by gluconokinase: gntK (LF543_02130).
D-Ribose <=> D-Ribose 5-phosphate. ATP + D-Ribose <=> ADP + D-Ribose 5-phosphate (R01051, EC 2.7.1.15). Catalysed by ribokinase: rbsK (LF543_06920).
alpha-D-Ribose 1-phosphate <=> D-Ribose 5-phosphate (R01057, EC 5.4.2.2). Catalysed by phosphoglucomutase: LF543_01040.
beta-D-Glucose <=> D-Glucono-1,5-lactone. beta-D-Glucose + NAD+ <=> D-Glucono-1,5-lactone + NADH + H+ (R01520, EC 1.1.1.47). Catalysed by glucose 1-dehydrogenase: LF543_00630.
beta-D-Glucose <=> D-Glucono-1,5-lactone. beta-D-Glucose + NADP+ <=> D-Glucono-1,5-lactone + NADPH + H+ (R01521, EC 1.1.1.47). Catalysed by glucose 1-dehydrogenase: LF543_00630.
Deoxyribose <=> 2-Deoxy-D-ribose 5-phosphate. 2-Deoxy-D-ribose 5-phosphate + ADP <=> Deoxyribose + ATP (R02750, EC 2.7.1.15). Catalysed by ribokinase: rbsK.

Modules complete in this genome
PRPP biosynthesis, ribose-5P => PRPP (M00005)
Pentose phosphate pathway, oxidative phase, glucose-6P => ribulose-5P (M00006)
